Lipid metabolism > fatty acid biosynthesis > citrate shuttle > cytosolic NAD-dependent malate dehydrogenase
Asparagus officinalis, MapMan bin assignment (PLAZA 5.0)

Identifier: 5.1.1.3
Parent bin: Lipid metabolism > fatty acid biosynthesis > citrate shuttle

Genes assigned to this bin (3):
- evm.TU.AsparagusV1_04.3320.V1.1
- evm.TU.AsparagusV1_01.824.V1.1
- evm.TU.AsparagusV1_Unassigned.560.V1.1
